Biosynthesis of unsaturated fatty acids - Pseudomonas fakonensis
KEGG pathway pfak01040
Organism: Pseudomonas fakonensis (Prokaryotes > Bacteria > other Gammaproteobacteria > Pseudomonas)
Derived from the reference map by orthology, which does not show that the pathway is active here.
Class: Metabolism > Lipid metabolism

## Reactions
  Palmitoyl-CoA => Hexadecanoic acid. Palmitoyl-CoA + H2O <=> CoA + Hexadecanoic acid (R01274, EC 3.1.2.2, 3.1.2.20, 3.1.2.-). Catalysed by acyl-CoA thioesterase I: KSS94_09510; acyl-CoA thioesterase II: tesB (KSS94_03415); acyl-CoA thioesterase: KSS94_26740.
